Hyaluronan biosynthesis in Larus smithsonianus

Class: Glycan biosynthesis. Proteins placed by automatic annotation (unreviewed entries).

Member: hyaluronan synthase (EC 2.4.1.212). Genes: Has2 (LARSMI_R09205, A0A852GYZ3)
  N-acetyl-beta-D-glucosaminyl-(1->4)-[hyaluronan](n) + UDP-alpha-D-glucuronate = [hyaluronan](n+1) + UDP + H(+) [RHEA:12528]
  [hyaluronan](n) + UDP-N-acetyl-alpha-D-glucosamine = N-acetyl-beta-D-glucosaminyl-(1->4)-[hyaluronan](n) + UDP + H(+) [RHEA:20465]
